One subsystem of EMBL GEMs Cnuibacter physcomitrellae XA T, a genome-scale metabolic model of Cnuibacter physcomitrellae XA T: 3 reactions and 6 genes.
The model file names no subsystems; reactions are grouped by the subsystem or pathway that their identifiers have in BiGG, VMH, KEGG or MetaCyc, so a group may be only a fragment of its pathway.

- D-Glyceraldehyde + H+ + NADPH => Glycerol + NADP+ in the cytosol. Alcohol dehydrogenase  glycerol  NADP (EC 1.1.1.72), encoded by WP_085017699.1 or WP_085021310.1.
- ATP + Dihydroxyacetone => ADP + Dihydroxyacetone phosphate + H+ in the cytosol. Dihydroxyacetone kinase (EC 2.7.1.29), encoded by WP_085019999.1.
- D-Glyceraldehyde + H2O + NAD+ => (R)-Glycerate + 2 H+ + NADH in the cytosol. D-Glyceraldehyde dehydrogenase (EC 1.2.1.3), encoded by WP_085018672.1 or WP_085019394.1 or WP_085019696.1.

Genes: WP_085017699.1, WP_085021310.1, WP_085019999.1, WP_085018672.1, WP_085019394.1, WP_085019696.1

Subsystem: Glycerolipid metabolism